NAD biosynthesis in Sarcina JB2

Genome GCF_015708635.1 (Clostridia); 3 of 9 orthologous groups present.

- PncB, Nicotinate phosphoribosyltransferase (COG1488; EC 6.3.4.21): HH195_RS06340 (WP_196370270.1, 489 aa)
  5-phospho-alpha-D-ribose 1-diphosphate + nicotinate + ATP + H2O = nicotinate beta-D-ribonucleotide + ADP + phosphate + diphosphate
- NadD, Nicotinate mononucleotide adenylyltransferase (COG1057; EC 2.7.7.18): HH195_RS08580 (WP_055259464.1, 203 aa)
  nicotinate beta-D-ribonucleotide + ATP + H(+) = deamido-NAD(+) + diphosphate
- NadE, NAD+ synthase (COG0171; EC 6.3.1.5): HH195_RS04250 (WP_196371698.1, 635 aa)
  deamido-NAD(+) + NH4(+) + ATP = AMP + diphosphate + NAD(+) + H(+)
Not found in this genome: NadB (COG0029), NadA (COG0379), NadC (COG0157), NadR (COG1056), PncC (COG1546), NadR3 (COG3172)
